Organism: Oryza brachyantha
Source: MapMan bin assignment (PLAZA 5.0)

Genes assigned to this bin (4):
LOC102701313 LOC102719850 OB01G28360 OB07G25360

MapMan bin: Nutrient uptake > sulfur assimilation > sulfate assimilation > adenosine phosphosulfate kinase (APK)
Identifier: 25.2.1.2
Parent bin: Nutrient uptake > sulfur assimilation > sulfate assimilation
